Protein modification > phosphorylation > AGC protein kinase superfamily > protein kinase (PDK)
Setaria italica, MapMan bin assignment (PLAZA 5.0)

Identifier: 18.4.6.2
Parent bin: Protein modification > phosphorylation > AGC protein kinase superfamily

Genes assigned to this bin (1):
- Seita.5G397300
